MapMan bin: Chromatin organisation > nucleosome remodeling > SWR1 chromatin remodeling complex > SWR1/NuA4-complexes shared module > recruitment factor component SWC4
Species: Capsicum annuum
Database: MapMan bin assignment (PLAZA 5.0)
Identifier: 12.4.4.7.3
Parent bin: Chromatin organisation > nucleosome remodeling > SWR1 chromatin remodeling complex > SWR1/NuA4-complexes shared module

Genes assigned to this bin (1):
- CAN.G293.4
